Organism: Brassica napus
Source: MapMan bin assignment (PLAZA 5.0)

Integrin-like protein (22):
C07p60520 C07p25150 C07p25290 A03p62830 A09p12010 C03p85890 C09p14140 A07p35300 C06p40970 C09p11670 A07p17290 A09p09860 C06p40960 C07p25160 A02p28990 A08p16940 A07p35280 C07p04110 A07p02020 C06p40980 A07p35290 C06p40940

Microtubule - linkage regulator (8):
C08p34690, A03p24390, A04p32990, C03p29080, C04p70680, C04p04640, A09p52010, A05p03910

MapMan bin: Cytoskeleton organisation > cytoskeleton-plasma membrane-cell wall interface
Identifier: 20.6
Parent bin: Cytoskeleton organisation
Child terms with annotated genes: Cytoskeleton organisation > cytoskeleton-plasma membrane-cell wall interface > integrin-like protein (AT14a) (22); Cytoskeleton organisation > cytoskeleton-plasma membrane-cell wall interface > microtubule - plasma membrane linkage regulator (IQD13) (8)
